Thiamine diphosphate biosynthesis in Mycoplasmopsis phocirhinis

Class: Cofactor biosynthesis. Proteins placed by automatic annotation (unreviewed entries).

Member: tRNA uracil 4-sulfurtransferase (EC 2.8.1.4). Genes: thiI (EG856_03235, A0A4P6MP86)
  [ThiI sulfur-carrier protein]-S-sulfanyl-L-cysteine + a uridine in tRNA + 2 reduced [2Fe-2S]-[ferredoxin] + ATP + H(+) = [ThiI sulfur-carrier protein]-L-cysteine + a 4-thiouridine in tRNA + 2 oxidized [2Fe-2S]-[ferredoxin] + AMP + diphosphate [RHEA:24176]
  [ThiS sulfur-carrier protein]-C-terminal Gly-Gly-AMP + S-sulfanyl-L-cysteinyl-[cysteine desulfurase] + AH2 = [ThiS sulfur-carrier protein]-C-terminal-Gly-aminoethanethioate + L-cysteinyl-[cysteine desulfurase] + A + AMP + 2 H(+) [RHEA:43340]
